# Biosynthesis of various plant secondary metabolites - Stenotrophomonas indicatrix
KEGG pathway sinc00999
Organism: Stenotrophomonas indicatrix (Prokaryotes > Bacteria > other Gammaproteobacteria > Stenotrophomonas)
Projected from a reference pathway through KEGG orthologs, so not all of it need apply to this organism.
Class: Metabolism > Biosynthesis of other secondary metabolites

Reactions:
  L-Methionine => S-Adenosyl-L-methionine. Orthophosphate + Diphosphate + S-Adenosyl-L-methionine <=> ATP + L-Methionine + H2O (R00177, EC 2.5.1.6). Catalysed by S-adenosylmethionine synthetase: metK (DAIF1_06970).
  cis-beta-D-Glucosyl-2-hydroxycinnamate => cis-2-Hydroxycinnamate. cis-beta-D-Glucosyl-2-hydroxycinnamate + H2O <=> cis-2-Hydroxycinnamate + D-Glucose (R04998, EC 3.2.1.21). Catalysed by beta-glucosidase: DAIF1_03870, xyl3A (DAIF1_21430), DAIF1_21480, DAIF1_25080.
  3-Dehydroshikimate => 3,5-Dehydroshikimate. 3-Dehydroshikimate + NADP+ <=> 3,5-Dehydroshikimate + NADPH + H+ (R12885, EC 1.1.1.25). Catalysed by shikimate dehydrogenase: aroE (DAIF1_39980).
